Path2Models BMID000000141556: Vitamin B6 metabolism
Organism: Bradyrhizobium sp. S23321
15 reactions and 8 genes.
The model assigns no subsystems; reactions are grouped by the KEGG pathway of their KEGG reaction, so a group may be only a fragment of its pathway. Arrows are two-way because the pipeline did not curate directions.

reaction | equation | compartment | EC | gene rule | PMID
MNXR4532_i: Pyridoxamine-5'-phosphate:oxygen oxidoreductase (deaminating) | H2O + pyridoxamine 5'-phosphate(1-) + dioxygen ⇌ NH4(+) + pyridoxal 5'-phosphate + hydrogen peroxide | intracellular | 1.4.3.5 | S23_53400 | -
MNXR14875_i: Pyridoxamine:oxygen oxidoreductase (deaminating) | H2O + dioxygen + pyridoxaminium(1+) ⇌ NH4(+) + hydrogen peroxide + pyridoxal | intracellular | 1.4.3.5 | S23_53400 | -
MNXR4538_i: ATP:pyridoxal 5'-phosphotransferase | H(+) + pyridoxal 5'-phosphate + ADP ⇌ ATP + pyridoxal | intracellular | 2.7.1.35 | S23_40310 | -
MNXR4540_i: Pyridoxine:oxygen oxidoreductase (deaminating) | dioxygen + pyridoxine ⇌ hydrogen peroxide + pyridoxal | intracellular | 1.1.3.12, 1.4.3.5 | S23_53400 | -
MNXR6914_i: Pyridoxine:NADP+ 4-oxidoreductase | H(+) + pyridoxal + NADPH ⇌ pyridoxine + NADP(+) | intracellular | 1.1.1.65 | S23_53400 | -
MNXR4539_i: ATP:pyridoxine 5'-phosphotransferase | H(+) + pyridoxine 5'-phosphate(2-) + ADP ⇌ ATP + pyridoxine | intracellular | 2.7.1.-, 2.7.1.35 | S23_40310 | -
MNXR4141_i: pyridoxine-5'-phosphate phosphohydrolase | H2O + pyridoxine 5'-phosphate(2-) ⇌ pyridoxine + phosphate | intracellular | 3.1.3.74 | S23_40310 | -
MNXR4543_i: pyridoxal-5'-phosphate phosphohydrolase | pyridoxal + phosphate ⇌ pyridoxal 5'-phosphate + H2O | intracellular | 3.1.3.74 | S23_40310 | -
MNXR4138_i: Pyridoxine 5-phosphate:oxygen oxidoreductase | dioxygen + pyridoxine 5'-phosphate(2-) ⇌ pyridoxal 5'-phosphate + hydrogen peroxide | intracellular | 1.4.3.5 | S23_53400 | -
MNXR4534_i: ATP:pyridoxal 5'-phosphotransferase | H(+) + pyridoxamine 5'-phosphate(1-) + ADP ⇌ ATP + pyridoxaminium(1+) | intracellular | 2.7.1.35 | S23_40310 | -
MNXR3064_i: pyridoxamine-5'-phosphate phosphohydrolase | H2O + pyridoxamine 5'-phosphate(1-) ⇌ pyridoxaminium(1+) + phosphate | intracellular | 3.1.3.74 | S23_40310 | -
MNXR56517_i: NAD-dependent threonine 4-phosphate dehydrogenase | 2 H(+) + NADH(2-) + (2S)-2-amino-3-oxo-4-(phosphonatooxy)butanoate ⇌ 4-(phosphonooxy)-L-threonine + NAD(+) | intracellular | 1.1.1.262 | S23_41590 | -
MNXR239_i: O-Phospho-4-hydroxy-L-threonine phospho-lyase (adding water) | H2O + 4-(phosphonooxy)-L-threonine ⇌ 4-hydroxy-L-threonine + phosphate | intracellular | 4.2.3.1 | S23_08010 or S23_33910 or S23_58590 | -
MNXR32039_i: O-Phospho-4-hydroxy-L-threonine:2-oxoglutarate aminotransferase | 2-oxoglutarate + 4-(phosphonooxy)-L-threonine ⇌ (R)-3-hydroxy-2-oxo-4-(phosphonatoooxy)butanoate + L-glutamate | intracellular | 2.6.1.52 | S23_60120 | -
MNXR8716_i: pyridoxine 5'-phosphate synthase | H(+) + 2 H2O + pyridoxine 5'-phosphate(2-) + phosphate ⇌ 3-ammonio-2-oxopropyl phosphate(1-) + 1-deoxy-D-xylulose 5-phosphate(2-) | intracellular | 2.6.99.2 | S23_31470 | -

Genes: S23_53400, S23_40310, S23_08010, S23_33910, S23_58590, S23_41590, S23_60120, S23_31470